A KEGG organism pathway
Organism: Mariniplasma anaerobium (Prokaryotes > Bacteria > Mycoplasmatota > Mariniplasma)
Derived from the reference map by orthology, which does not show that the pathway is active here.

[Reaction sequence 1]
1. Pyruvate + Thiamin diphosphate => 2-(alpha-Hydroxyethyl)thiamine diphosphate. Pyruvate + Thiamin diphosphate <=> 2-(alpha-Hydroxyethyl)thiamine diphosphate + CO2 (R00014, EC 1.2.4.1). Catalysed by pyruvate dehydrogenase E1 component subunit alpha: pdhA (MPAN_016500); pyruvate dehydrogenase E1 component subunit beta: MPAN_016490.
2. 2-(alpha-Hydroxyethyl)thiamine diphosphate + Enzyme N6-(lipoyl)lysine <=> [Dihydrolipoyllysine-residue acetyltransferase] S-acetyldihydrolipoyllysine + Thiamin diphosphate (R03270, EC 1.2.4.1). Catalysed by pyruvate dehydrogenase E1 component subunit alpha: pdhA; pyruvate dehydrogenase E1 component subunit beta: MPAN_016490.
3. [Dihydrolipoyllysine-residue acetyltransferase] S-acetyldihydrolipoyllysine <=> Acetyl-CoA + Enzyme N6-(dihydrolipoyl)lysine. Acetyl-CoA + Enzyme N6-(dihydrolipoyl)lysine <=> CoA + [Dihydrolipoyllysine-residue acetyltransferase] S-acetyldihydrolipoyllysine (R02569, EC 2.3.1.12). Catalysed by pyruvate dehydrogenase E2 component (dihydrolipoyllysine-residue acetyltransferase): pdhC (MPAN_016480).
- Alternative to steps 1-3: Pyruvate => Acetyl-CoA. Pyruvate + CoA + NAD+ <=> Acetyl-CoA + CO2 + NADH + H+ (R00209, EC 1.2.1.104). Catalysed by pyruvate dehydrogenase E1 component subunit alpha: pdhA; pyruvate dehydrogenase E1 component subunit beta: MPAN_016490; dihydrolipoyl dehydrogenase: MPAN_016470; pyruvate dehydrogenase E2 component (dihydrolipoyllysine-residue acetyltransferase): pdhC. Alternatively: 2 Reduced ferredoxin + Acetyl-CoA + CO2 + 2 H+ <=> 2 Oxidized ferredoxin + Pyruvate + CoA (R01196, EC 1.2.7.1, 1.2.7.11). Catalysed by 2-oxoglutarate/2-oxoacid ferredoxin oxidoreductase subunit alpha: MPAN_013630; 2-oxoglutarate/2-oxoacid ferredoxin oxidoreductase subunit beta: MPAN_013620; pyruvate-ferredoxin/flavodoxin oxidoreductase: MPAN_014820. Alternatively: Pyruvate + CoA + Oxidized flavodoxin <=> Acetyl-CoA + CO2 + Reduced flavodoxin (R10866, EC 1.2.8.1). Catalysed by pyruvate-ferredoxin/flavodoxin oxidoreductase: MPAN_014820.
4. Enzyme N6-(dihydrolipoyl)lysine <=> Enzyme N6-(lipoyl)lysine. Enzyme N6-(dihydrolipoyl)lysine + NAD+ <=> Enzyme N6-(lipoyl)lysine + NADH + H+ (R07618, EC 1.8.1.4). Catalysed by dihydrolipoyl dehydrogenase: MPAN_016470.

[Reaction sequence 2]
1. Acetyl-CoA <=> Acetyl phosphate. Acetyl-CoA + Orthophosphate <=> CoA + Acetyl phosphate (R00230, EC 2.3.1.8). Catalysed by putative phosphotransacetylase: MPAN_000190.
2. Acetyl phosphate <=> Acetate. ATP + Acetate <=> ADP + Acetyl phosphate (R00315, EC 2.7.2.1). Catalysed by acetate kinase: ackA (MPAN_010870).

[Further reactions]
- Pyruvate <=> Phosphoenolpyruvate. ATP + Pyruvate + Orthophosphate <=> AMP + Phosphoenolpyruvate + Diphosphate (R00206, EC 2.7.9.1). Catalysed by pyruvate, orthophosphate dikinase: ppdK (MPAN_003980).
- Phosphoenolpyruvate => Pyruvate. ATP + Pyruvate <=> ADP + Phosphoenolpyruvate (R00200, EC 2.7.1.40). Catalysed by pyruvate kinase: MPAN_013960.
- Acetyl-CoA => Acetoacetyl-CoA. 2 Acetyl-CoA <=> CoA + Acetoacetyl-CoA (R00238, EC 2.3.1.9). Catalysed by acetyl-CoA C-acetyltransferase: MPAN_009120.
- (S)-Malate <=> Pyruvate. (S)-Malate + NAD+ <=> Pyruvate + CO2 + NADH + H+ (R00214, EC 1.1.1.38). Catalysed by malate dehydrogenase (oxaloacetate-decarboxylating): MPAN_010610.
- Acetyl-CoA => Malonyl-CoA. ATP + Acetyl-CoA + HCO3- <=> ADP + Orthophosphate + Malonyl-CoA (R00742, EC 6.4.1.2). Catalysed by acetyl-CoA carboxylase, biotin carboxylase subunit: accC (MPAN_011980); acetyl-CoA carboxylase carboxyl transferase subunit alpha: accA (MPAN_011960); acetyl-CoA carboxylase carboxyl transferase subunit beta: accD (MPAN_011970); acetyl-CoA carboxylase biotin carboxyl carrier protein: accB (MPAN_011990).
- (R)-Lactate => Pyruvate. (R)-Lactate + 2 NAD+ + 2 Reduced ferredoxin <=> Pyruvate + 2 NADH + 2 Oxidized ferredoxin (R13049, EC 1.1.1.436). Catalysed by lactate dehydrogenase (NAD+,ferredoxin) subunit LctD: glcD (MPAN_017300); lactate dehydrogenase (NAD+,ferredoxin) subunit LctC: etfB_1 (MPAN_017310); lactate dehydrogenase (NAD+,ferredoxin) subunit LctB: etfB_2 (MPAN_017320).
- Phosphoenolpyruvate => Pyruvate. Nucleoside triphosphate + Pyruvate <=> NDP + Phosphoenolpyruvate (R02320, EC 2.7.1.40). Catalysed by pyruvate kinase: MPAN_013960.
- Oxaloacetate <=> Phosphoenolpyruvate. GTP + Oxaloacetate <=> GDP + Phosphoenolpyruvate + CO2 (R00431, EC 4.1.1.32). Catalysed by phosphoenolpyruvate carboxykinase (GTP): pckG (MPAN_011460).
- Oxaloacetate <=> Phosphoenolpyruvate. ITP + Oxaloacetate <=> IDP + Phosphoenolpyruvate + CO2 (R00726, EC 4.1.1.32). Catalysed by phosphoenolpyruvate carboxykinase (GTP): pckG.
- Oxaloacetate => Pyruvate. Oxaloacetate + 2 Sodium cation <=> Pyruvate + CO2 + 2 Sodium cation (R12212, EC 7.2.4.2). Catalysed by oxaloacetate decarboxylase (Na+ extruding) subunit alpha: MPAN_010520; carboxybiotin decarboxylase: MPAN_010550.
- (S)-Malate <=> Fumarate. (S)-Malate <=> Fumarate + H2O (R01082, EC 4.2.1.2). Catalysed by fumarate hydratase subunit alpha: MPAN_001610; fumarate hydratase subunit beta: fumA' (MPAN_001620).
- (S)-Lactate <=> Pyruvate. (S)-Lactate + NAD+ <=> Pyruvate + NADH + H+ (R00703, EC 1.1.1.27). Catalysed by L-lactate dehydrogenase: ldh2 (MPAN_007900).
- (S)-Lactate => Pyruvate. (S)-Lactate + 2 NAD+ + 2 Reduced ferredoxin <=> Pyruvate + 2 NADH + 2 Oxidized ferredoxin (R13050, EC 1.1.1.436). Catalysed by lactate dehydrogenase (NAD+,ferredoxin) subunit LctD: glcD; lactate dehydrogenase (NAD+,ferredoxin) subunit LctC: etfB_1; lactate dehydrogenase (NAD+,ferredoxin) subunit LctB: etfB_2.
- (R)-S-Lactoylglutathione => (R)-Lactate. (R)-S-Lactoylglutathione + H2O <=> Glutathione + (R)-Lactate (R01736, EC 3.1.2.6). Catalysed by hydroxyacylglutathione hydrolase: MPAN_004250, MPAN_007130.
- Methylglyoxal <=> (S)-Lactaldehyde. (S)-Lactaldehyde + NADP+ <=> Methylglyoxal + NADPH + H+ (R02260, EC 1.1.1.283). Catalysed by methylglyoxal/glyoxal reductase: MPAN_009350.

[Compounds on the reference map, across all species]
Pyruvate; Acetyl-CoA; Acetate; Oxaloacetate; Succinate; Formate; Thiamin diphosphate; Phosphoenolpyruvate; Malonyl-CoA; Acetaldehyde; Fumarate; (S)-Malate; (S)-Lactate; Acetyl phosphate; (R)-Lactate; Acetoacetyl-CoA; (S)-Lactaldehyde; Ethanol; Methylglyoxal; (R)-Lactaldehyde; (R)-2-Hydroxybutane-1,2,4-tricarboxylate; (R)-2-Ethylmalate; alpha-Isopropylmalate; Acetylenedicarboxylate; (R)-S-Lactoylglutathione; 2-Hydroxyethylenedicarboxylate; 2-(alpha-Hydroxyethyl)thiamine diphosphate; Acetyl adenylate; 2-Propylmalate; Enzyme N6-(lipoyl)lysine; Enzyme N6-(dihydrolipoyl)lysine; [Dihydrolipoyllysine-residue acetyltransferase] S-acetyldihydrolipoyllysine

This pathway is Pyruvate metabolism - Mariniplasma anaerobium.
KEGG pathway manr00620
Class: Metabolism > Carbohydrate metabolism

[Modules complete in this genome]
- Phosphate acetyltransferase-acetate kinase pathway, acetyl-CoA => acetate (M00579)
- Pyruvate oxidation, pyruvate => acetyl-CoA (M00307)

[Related pathways]
- Glycolysis / Gluconeogenesis; Citrate cycle (TCA cycle); Fatty acid biosynthesis; Alanine, aspartate and glutamate metabolism; Glycine, serine and threonine metabolism; Valine, leucine and isoleucine biosynthesis; Glyoxylate and dicarboxylate metabolism; Propanoate metabolism; Butanoate metabolism; Nicotinate and nicotinamide metabolism
